One subsystem of 2290935.3 (emmamglass/ProbioticsAndWomensHealth), a genome-scale metabolic model of Parabacteroides acidifaciens: 9 reactions and 15 genes.
The model file names no subsystems; reactions are grouped by the subsystem or pathway that their identifiers have in BiGG, VMH, KEGG or MetaCyc, so a group may be only a fragment of its pathway.
Identifiers like pdi:BDI_0711 are KEGG genes, often of other species, which seem to stand in for this genome's matching genes.

- NAD + L-Malate <=> NADH + Oxaloacetate + H+ in the cytosol. Malate Dehydrogenase (Nad) (EC 1.1.1.299, 1.1.1.37), encoded by pdi:BDI_0711 or pdi:BDI_0389.
- H2O + Acetyl-CoA + Oxaloacetate => Citrate + CoA + H+ in the cytosol. Citrate Synthase (EC 2.3.3.1, 2.3.3.16, 2.3.3.3), encoded by pdi:BDI_1076.
- Citrate <=> H2O + cis-Aconitate in the cytosol. Aconitate Hydratase (EC 4.2.1.3, 4.2.1.4), encoded by pdi:BDI_1074 or hyf:DTO96_101282.
- cis-Aconitate + H2O <=> Isocitrate in the cytosol. Aconitate Hydratase, Cytoplasmic, Putative / Citrate Hydro-Lyase/Aconitase, Putative (EC 4.2.1.3), encoded by pdi:BDI_1074 or hyf:DTO96_101282.
- Isocitrate + NADP <=> NADPH + H+ + Oxalosuccinate in the cytosol. Isocitrate:Nadp+ Oxidoreductase (EC 1.1.1.42), encoded by parc:CI960_09090.
- Oxalosuccinate + H+ => CO2 + 2-Oxoglutarate in the cytosol. IDH (ambiguous) (EC 1.1.1.42, 4.1.1.-), encoded by parc:CI960_09090.
- ATP + Pyruvate + H2CO3 => ADP + Phosphate + Oxaloacetate + H+ in the cytosol. Pyruvic Carboxylase (EC 6.4.1.1), encoded by tam:Theam_1540 or parc:CI960_19645 or sru:SRU_0828.
- L-Malate <=> Fumarate + H2O in the cytosol. Fumarate Hydratase (EC 4.2.1.2), encoded by pdi:BDI_1650 or pdi:BDI_2765.
- Succinate + Q <=> QH2 + Fumarate in the cytosol. Complex_II (EC 1.3.5.1), encoded by pdi:BDI_3208 or pdi:BDI_3210 or pdi:BDI_3209 or caba:SBC2_75270.

Subsystem: Citrate cycle (TCA cycle)